Organism: Cucumis sativus
Source: MapMan bin assignment (MapMan store resource 536)

Component (3):
csav3_6g016200, csav3_3g033790, csav3_7g033260

Glutaminase component (1):
csav3_6g013840

MapMan bin: Coenzyme metabolism > pyridoxalphosphate biosynthesis > pyridoxal 5'-phosphate synthase complex
Identifier: 7.7.1
Parent bin: Coenzyme metabolism > pyridoxalphosphate biosynthesis
Child terms with annotated genes: Coenzyme metabolism > pyridoxalphosphate biosynthesis > pyridoxal 5'-phosphate synthase complex > synthase component (3); Coenzyme metabolism > pyridoxalphosphate biosynthesis > pyridoxal 5'-phosphate synthase complex > glutaminase component (1)
